A KEGG organism pathway
Organism: Phyllobacterium zundukense (Prokaryotes > Bacteria > Alphaproteobacteria > Phyllobacterium)
Projected from a reference pathway through KEGG orthologs, so not all of it need apply to this organism.

## Reaction sequence 1
1) L-Aspartate => Iminoaspartate. L-Aspartate + Oxygen <=> Iminoaspartate + Hydrogen peroxide (R00481, EC 1.4.3.16). Catalysed by L-aspartate oxidase: BLM14_11580.
2) Iminoaspartate => Quinolinate. Quinolinate + 2 H2O + Orthophosphate <=> Iminoaspartate + Glycerone phosphate (R04292, EC 2.5.1.72). Catalysed by quinolinate synthase: BLM14_11585.
3) Quinolinate => Nicotinate D-ribonucleotide. Nicotinate D-ribonucleotide + Diphosphate + CO2 <=> Quinolinate + 5-Phospho-alpha-D-ribose 1-diphosphate (R03348, EC 2.4.2.19). Catalysed by nicotinate-nucleotide pyrophosphorylase (carboxylating): BLM14_11575.
4) Nicotinate D-ribonucleotide <=> Deamino-NAD+. ATP + Nicotinate D-ribonucleotide <=> Diphosphate + Deamino-NAD+ (R03005, EC 2.7.7.18). Catalysed by nicotinate-nucleotide adenylyltransferase: BLM14_00610.
5) Deamino-NAD+ => NAD+. ATP + Deamino-NAD+ + Ammonia <=> AMP + Diphosphate + NAD+ (R00189, EC 6.3.1.5). Catalysed by NAD+ synthase: BLM14_06195, BLM14_14555.

## Further reactions
- Succinate semialdehyde => Succinate. Succinate semialdehyde + NAD+ + H2O <=> Succinate + NADH + H+ (R00713, EC 1.2.1.16). Catalysed by succinate-semialdehyde dehydrogenase / glutarate-semialdehyde dehydrogenase: gabD (BLM14_05695), gabD (BLM14_20665), BLM14_21655, gabD (BLM14_24770), gabD (BLM14_26645), gabD (BLM14_27610).
- Succinate semialdehyde => Succinate. Succinate semialdehyde + NADP+ + H2O <=> Succinate + NADPH + H+ (R00714, EC 1.2.1.16, 1.2.1.79). Catalysed by succinate-semialdehyde dehydrogenase / glutarate-semialdehyde dehydrogenase: gabD, BLM14_21655.
- Nicotinate D-ribonucleotide <=> Nicotinate. Nicotinate D-ribonucleotide + Diphosphate + ADP + Orthophosphate <=> Nicotinate + 5-Phospho-alpha-D-ribose 1-diphosphate + ATP + H2O + H+ (R01724, EC 6.3.4.21). Catalysed by nicotinate phosphoribosyltransferase: BLM14_17875.
- Nicotinate D-ribonucleotide => Nicotinate D-ribonucleoside. Nicotinate D-ribonucleotide + H2O <=> Nicotinate D-ribonucleoside + Orthophosphate (R03346, EC 3.1.3.5). Catalysed by 5'/3'-nucleotidase: BLM14_07570; 5'-nucleotidase / UDP-sugar diphosphatase: BLM14_02985.
- Nicotinate D-ribonucleoside <=> Nicotinate. Nicotinate D-ribonucleoside + Orthophosphate <=> Nicotinate + alpha-D-Ribose 1-phosphate + H+ (R02295, EC 2.4.2.1). Catalysed by purine-nucleoside phosphorylase: BLM14_17035.
- Deamino-NAD+ => Nicotinate D-ribonucleotide. Deamino-NAD+ + H2O <=> AMP + Nicotinate D-ribonucleotide (R03004, EC 3.6.1.22, 3.6.1.9). Catalysed by NAD+ diphosphatase: BLM14_15365; nucleoside triphosphate diphosphatase: BLM14_08595.
- Nicotinamide => Nicotinate. Nicotinamide + H2O <=> Nicotinate + Ammonia (R01268, EC 3.5.1.19). Catalysed by nicotinamidase/pyrazinamidase: BLM14_04580.
- NAD+ => Nicotinamide D-ribonucleotide. NAD+ + H2O <=> AMP + Nicotinamide D-ribonucleotide (R00103, EC 3.6.1.22, 3.6.1.9). Catalysed by NAD+ diphosphatase: BLM14_15365; nucleoside triphosphate diphosphatase: BLM14_08595.
- Nicotinamide D-ribonucleotide <=> NAD+. ATP + Nicotinamide D-ribonucleotide <=> Diphosphate + NAD+ (R00137, EC 2.7.7.18). Catalysed by nicotinate-nucleotide adenylyltransferase: BLM14_00610.
- NAD+ => NADP+. ATP + NAD+ <=> ADP + NADP+ (R00104, EC 2.7.1.23). Catalysed by NAD+ kinase: BLM14_09695.
- NAD+ <=> NADP+. NADPH + NAD+ + H+ <=> NADP+ + NADH + H+ (R13176, EC 7.1.1.1). Catalysed by proton-translocating NAD(P)+ transhydrogenase subunit alpha: BLM14_02750, BLM14_02755, BLM14_27560; proton-translocating NAD(P)+ transhydrogenase subunit beta: BLM14_02760, pntB (BLM14_27565).
- Nicotinamide D-ribonucleotide => Nicotinate D-ribonucleotide. Nicotinamide D-ribonucleotide + H2O <=> Nicotinate D-ribonucleotide + Ammonia (R02322, EC 3.5.1.42). Catalysed by nicotinamide-nucleotide amidase: BLM14_08450.
- Nicotinamide D-ribonucleotide => Nicotinamide-beta-riboside. Nicotinamide D-ribonucleotide + H2O <=> Nicotinamide-beta-riboside + Orthophosphate (R02323, EC 3.1.3.5). Catalysed by 5'/3'-nucleotidase: BLM14_07570; 5'-nucleotidase / UDP-sugar diphosphatase: BLM14_02985.
- Nicotinamide-beta-riboside <=> Nicotinamide. Nicotinamide-beta-riboside + Orthophosphate <=> Nicotinamide + alpha-D-Ribose 1-phosphate (R02294, EC 2.4.2.1). Catalysed by purine-nucleoside phosphorylase: BLM14_17035.

This pathway is Nicotinate and nicotinamide metabolism - Phyllobacterium zundukense.
KEGG pathway pht00760
Class: Metabolism > Metabolism of cofactors and vitamins

## Modules complete in this genome
- NAD biosynthesis, aspartate => quinolinate => NAD (M00115)
